Organism: Colletotrichum fructicola Nara gc5. Proteins placed by automatic annotation (unreviewed entries).

Sub-pathway: dehydro-D-arabinono-1,4-lactone from D-arabinose
Step 2 of 2: D-arabinono-1,4-lactone oxidase (EC 1.1.3.37). Genes: alo-1-0 (CGGC5_v010604, A0A7J6IYD2), alo-1-1 (CGGC5_v006587, A0A7J6JAM3)
  D-arabinono-1,4-lactone + O2 = dehydro-D-arabinono-1,4-lactone + H2O2 + H(+) [RHEA:23756]

Not placed at a step:
Other members. Genes: GULLO5 (CGGC5_v010639, L2GA86)

Pathway: D-erythroascorbate biosynthesis (cofactor biosynthesis) in Colletotrichum fructicola Nara gc5.
